One subsystem of EMBL GEMs Mesonia phycicola DSM 21425, a genome-scale metabolic model of Mesonia phycicola DSM 21425: 3 reactions and 2 genes.
The model file names no subsystems; reactions are grouped by the subsystem or pathway that their identifiers have in BiGG, VMH, KEGG or MetaCyc, so a group may be only a fragment of its pathway.

1. Glycine C acetyltransferase  irreversible, EC 2.3.1.37
   L-2-Amino-3-oxobutanoate + Coenzyme A => Acetyl-CoA + Glycine  (cytosol)
   Genes: WP_073149149.1

2. L-allo-Threonine Aldolase, EC 4.1.2.5
   L-Allo-threonine => Acetaldehyde + Glycine  (cytosol)
   Genes: WP_073147185.1

3. Threonine aldolase, EC 4.1.2.5
   L-Threonine => Acetaldehyde + Glycine  (cytosol)
   Genes: WP_073147185.1

Subsystem: Glycine, serine, alanine, and threonine metabolism